Organism: Manihot esculenta
Source: MapMan bin assignment (MapMan store resource 540)

Genes assigned to this bin (1):
- LOC110623478 (double-stranded RNA-binding protein 1)

MapMan bin: RNA processing > mRNA silencing > transacting siRNA pathway > DRB4-DRB7.1 dsRNA-binding regulator complex > component DRB4
Identifier: 16.5.1.5.1
Parent bin: RNA processing > mRNA silencing > transacting siRNA pathway > DRB4-DRB7.1 dsRNA-binding regulator complex
